Organism: Geomonas paludis RG22, genome GCF_023221575.1 (Thermodesulfobacteriota); 7 of 11 orthologous groups of one pathway present.

- ThiC, 4-amino-2-methyl-5-hydroxymethylpyrimidine (HMP) synthase ThiC (COG0422; EC 4.1.99.17): M1B72_RS01565 (WP_248646864.1, 435 aa), M1B72_RS03260 (WP_248646962.1, 436 aa)
  5-amino-1-(5-phospho-beta-D-ribosyl)imidazole + S-adenosyl-L-methionine = 4-amino-2-methyl-5-(phosphooxymethyl)pyrimidine + CO + 5'-deoxyadenosine + formate + L-methionine + 3 H(+)
- ThiD, Hydroxymethylpyrimidine/phosphomethylpyrimidine kinase (COG0351; EC 2.7.1.49;EC 2.7.4.7): M1B72_RS03265 (WP_248646963.1, 485 aa)
  4-amino-5-hydroxymethyl-2-methylpyrimidine + ATP = 4-amino-2-methyl-5-(phosphooxymethyl)pyrimidine + ADP + H(+); 4-amino-2-methyl-5-(phosphooxymethyl)pyrimidine + ATP = 4-amino-2-methyl-5-(diphosphooxymethyl)pyrimidine + ADP
- ThiS, Sulfur carrier protein ThiS (COG2104): M1B72_RS11970 (WP_183346979.1, 70 aa), M1B72_RS18420 (WP_183345622.1, 68 aa)
- ThiE, Thiamine monophosphate synthase (COG0352; EC 2.5.1.3): M1B72_RS03265 (WP_248646963.1, 485 aa), M1B72_RS18430 (WP_248646700.1, 220 aa)
  (1) 2-[(2R,5Z)-2-carboxy-4-methylthiazol-5(2H)-ylidene]ethyl phosphate + 4-amino-2-methyl-5-(diphosphooxymethyl)pyrimidine + 2 H(+) = thiamine phosphate + CO2 + diphosphate. (2) 2-(2-carboxy-4-methylthiazol-5-yl)ethyl phosphate + 4-amino-2-methyl-5-(diphosphooxymethyl)pyrimidine + 2 H(+) = thiamine phosphate + CO2 + diphosphate. (3) 4-methyl-5-(2-phosphooxyethyl)-thiazole + 4-amino-2-methyl-5-(diphosphooxymethyl)pyrimidine + H(+) = thiamine phosphate + diphosphate
- ThiG, Thiazole synthase ThiGH, ThiG subunit (COG2022; EC 2.8.1.10): M1B72_RS18425 (WP_248646699.1, 260 aa)
  [ThiS sulfur-carrier protein]-C-terminal-Gly-aminoethanethioate + 2-iminoacetate + 1-deoxy-D-xylulose 5-phosphate = [ThiS sulfur-carrier protein]-C-terminal Gly-Gly + 2-[(2R,5Z)-2-carboxy-4-methylthiazol-5(2H)-ylidene]ethyl phosphate + 2 H2O + H(+)
- ThiH, 2-iminoacetate synthase ThiH (COG1060; EC 4.1.99.19): M1B72_RS20775 (WP_183344719.1, 354 aa), M1B72_RS20780 (WP_183344718.1, 358 aa)
  L-tyrosine + S-adenosyl-L-methionine + NADPH = 2-iminoacetate + 4-methylphenol + 5'-deoxyadenosine + L-methionine + NADP(+)
- ThiL, Thiamine monophosphate kinase (COG0611; EC 2.7.4.16): M1B72_RS18660 (WP_248646730.1, 352 aa)
  thiamine phosphate + ATP = thiamine diphosphate + ADP
Not found in this genome: ThiI (COG0301), ThiM (COG2145), ThiN (COG1564), ThiR (COG1992)

Pathway or system: Thiamine biosynthesis.
